PRPP Biosynthesis (PW454562)

Organism: Helicobacter bilis ATCC 43879
Category: Metabolic
Propagated by homology from PW000909

Reactions among these elements
1. D-Ribose 5-phosphate + Adenosine triphosphate => Adenosine monophosphate + Hydrogen Ion + Phosphoribosyl pyrophosphate; enzyme: ribose-phosphate pyrophosphokinase

Proteins
Ribose-phosphate pyrophosphokinase; Transporter

Genes in the diagram
prs, HRAG_01634, HRAG_01027

Compounds and other labels in the diagram
Adenosine diphosphate; Adenosine monophosphate; Adenosine triphosphate; D-Ribose 5-phosphate; Hydrogen Ion; Magnesium; Phosphate; Phosphoribosyl pyrophosphate; Protein; Ribose 1,5-bisphosphate; Ribose 1-phosphate

Description
The biosynthesis of phosphoribosyl pyrophosphate begins as a product of the pentose phosphate and D-ribose 5-phosphate interaction. When catalyzed with a phosphopentomutase, the product is a ribose 1-phosphate. Ribose 1-phosphate can interact spontaneously with ATP resulting in a release of hydrogen ion, ADP and a ribose 1,5-biphosphate. Ribose 1,5-biphosphate is then phosphorylated through a ribose 1,5-bisphosphokinase resulting in the release of ADP and phosphoribosyl pyrophosphate. Phosphoribosyl pyrophosphate will then participate in the purine nucleotides de novo biosynthesis pathway. Alternatively pentose phosphate and D-ribose 5-phosphate's interaction can be phosphorylated through an ATP driven ribose-phosphate diphosphokinase resulting in a release of a hydrogen ion, an AMP and a phosphoribosyl pyrophosphate which will again participate in the purine nucleotides de novo biosynthesis pathway.